A KEGG organism pathway
Organism: Actinobaculum sp. 313 (Prokaryotes > Bacteria > Actinomycetota > Actinobaculum)
Genes are placed on KEGG's reference pathway by orthology. The organism may not use every step.

## Reaction sequence 1
1. Acetyl-CoA <=> Acetyl phosphate. Acetyl-CoA + Orthophosphate <=> CoA + Acetyl phosphate (R00230, EC 2.3.1.8). Catalysed by phosphate acetyltransferase: DDD63_04120.
2. Acetyl phosphate <=> Acetate. ATP + Acetate <=> ADP + Acetyl phosphate (R00315, EC 2.7.2.1). Catalysed by acetate kinase: DDD63_04115.

## Reaction sequence 2 (genes listed for only part of it)
1. Acetyl-CoA => Pyruvate. 2 Reduced ferredoxin + Acetyl-CoA + CO2 + 2 H+ <=> 2 Oxidized ferredoxin + Pyruvate + CoA (R01196, EC 1.2.7.1). Catalysed by pyruvate ferredoxin oxidoreductase alpha subunit: porA (DDD63_05660); pyruvate ferredoxin oxidoreductase beta subunit: DDD63_05665; pyruvate ferredoxin oxidoreductase gamma subunit: DDD63_05655.
2. Pyruvate => Phosphoenolpyruvate. Reaction R00199 or R00206. No gene is listed for this step.
3. Phosphoenolpyruvate => Oxaloacetate. Reaction R00345. No gene is listed for this step.
4. Oxaloacetate => (S)-Malate. (S)-Malate + NAD+ <=> Oxaloacetate + NADH + H+ (R00342, EC 1.1.1.37). Catalysed by malate dehydrogenase: DDD63_04425.
5. (S)-Malate <=> Fumarate. (S)-Malate <=> Fumarate + H2O (R01082, EC 4.2.1.2). Catalysed by fumarate hydratase, class II: fumC (DDD63_08890).
6. Fumarate <=> Succinate. Quinone + Succinate <=> Hydroquinone + Fumarate (R02164, EC 1.3.5.1). Catalysed by succinate dehydrogenase flavoprotein subunit: DDD63_03890; succinate dehydrogenase iron-sulfur subunit: DDD63_03895; succinate dehydrogenase cytochrome b subunit: DDD63_03885.
7. Succinate => Succinyl-CoA. ATP + Succinate + CoA <=> ADP + Orthophosphate + Succinyl-CoA (R00405, EC 6.2.1.5). Catalysed by succinyl-CoA synthetase alpha subunit: DDD63_04340.
8. Succinyl-CoA => 2-Oxoglutarate. Reaction R01197. No gene is listed for this step.
9. 2-Oxoglutarate => Isocitrate. Isocitrate + NADP+ <=> 2-Oxoglutarate + CO2 + NADPH + H+ (R00267, EC 1.1.1.42). Catalysed by isocitrate dehydrogenase: DDD63_04400.
10. Isocitrate => cis-Aconitate. Isocitrate <=> cis-Aconitate + H2O (R01900, EC 4.2.1.3). Catalysed by aconitate hydratase: acnA (DDD63_06760).
11. cis-Aconitate => Citrate. Citrate <=> cis-Aconitate + H2O (R01325, EC 4.2.1.3). Catalysed by aconitate hydratase: acnA.
12. Citrate => (3S)-Citryl-CoA. Reaction R01322. No gene is listed for this step.
13. (3S)-Citryl-CoA => Oxaloacetate + Acetyl-CoA. Reaction R00354. No gene is listed for this step.

## Further reactions
* 10-Formyltetrahydrofolate => 5,10-Methenyltetrahydrofolate. 5,10-Methenyltetrahydrofolate + H2O <=> 10-Formyltetrahydrofolate + H+ (R01655, EC 3.5.4.9). Catalysed by methylenetetrahydrofolate dehydrogenase (NADP+) / methenyltetrahydrofolate cyclohydrolase: DDD63_04460.
* 5,10-Methenyltetrahydrofolate => 5,10-Methylenetetrahydrofolate. 5,10-Methylenetetrahydrofolate + NADP+ <=> 5,10-Methenyltetrahydrofolate + NADPH (R01220, EC 1.5.1.5). Catalysed by methylenetetrahydrofolate dehydrogenase (NADP+) / methenyltetrahydrofolate cyclohydrolase: DDD63_04460.

The pathway described above: Carbon fixation pathways in prokaryotes - Actinobaculum sp. 313
KEGG pathway actt00720
Class: Metabolism > Energy metabolism

## Modules complete in this genome
* Phosphate acetyltransferase-acetate kinase pathway, acetyl-CoA => acetate (M00579)
